EMBL GEMs Treponema primitia ZAS 1: Citric Acid Cycle
Organism: Treponema primitia ZAS 1
10 reactions and 9 genes.
The model file names no subsystems; reactions are grouped by the subsystem or pathway that their identifiers have in BiGG, VMH, KEGG or MetaCyc, so a group may be only a fragment of its pathway.

reaction | equation | compartment | EC | gene rule | PMID
AKGDb: Oxoglutarate dehydrogenase (dihydrolipoamide S-succinyltransferase) | CoA + S Succinyldihydrolipoamide -> Succinyl-CoA + Dihydrolipoamide | cytosol | 2.3.1.61 | WP_010258302.1 | -
SUCOAS: Succinyl-CoA synthetase (ADP-forming) | ATP + CoA + Succinate <-> ADP + Phosphate + Succinyl-CoA | cytosol | 6.2.1.5 | - | -
FUM: Fumarase | Fumarate + H2O <-> L-Malate | cytosol | 4.2.1.2 | WP_010258511.1 and WP_010258513.1 | -
MDH: Malate dehydrogenase | L-Malate + NAD+ <-> H+ + NADH + Oxaloacetate | cytosol | 1.1.1.37 | WP_010259523.1 or WP_081503621.1 | -
CS: Citrate synthase | Acetyl-CoA + H2O + Oxaloacetate -> Citrate + CoA + H+ | cytosol | 2.3.3.3 | WP_010258374.1 | -
ACONT: Aconitase | Citrate <-> Isocitrate | cytosol | 4.2.1.3 | WP_010260948.1 | -
ACONTb: Aconitase (half-reaction B, Isocitrate hydro-lyase) | Cis-Aconitate + H2O <-> Isocitrate | cytosol | 4.2.1.3 | WP_010260948.1 | -
ICDHyr: Isocitrate dehydrogenase (NADP) | Isocitrate + NADP+ <-> 2-Oxoglutarate + CO2 + NADPH | cytosol | 1.1.1.42 | WP_010259824.1 | -
ACONTa: Aconitase (half-reaction A, Citrate hydro-lyase) | Citrate <-> Cis-Aconitate + H2O | cytosol | 4.2.1.3 | WP_010260948.1 | -
SUCD1: Succinate dehydrogenase | FADH2 + Fumarate -> FAD + Succinate | cytosol | 1.3.5.1 | WP_010253205.1 | -